Lipoprotein biosynthesis (signal peptide cleavage) in Candidatus Midichloria mitochondrii IricVA

Class: Protein modification. Proteins placed by automatic annotation (unreviewed entries).

Other members. Genes: lspA (midi_00602, F7XW52)
